One subsystem of phaeogem Halopteris paniculata, a genome-scale metabolic model of Halopteris paniculata: 3 reactions and 2 genes.

reaction | equation | compartment | EC | gene rule | PMID
L-Cysteine:oxygen oxidoreductase | dioxygen + L-cysteine -> H+ + 3-sulfino-L-alanine | cytosol | - | (H_paniculata_contig6012_13689_1) or (H_paniculata_contig611_13815_1) | -
rxn01758 | 3-sulfino-L-alanine + H2O + NAD+ -> L-cysteate + NADH + H+ | cytosol | - | - | -
hypotaurine:NAD+ oxidoreductase | hypotaurine + H2O + NAD+ -> taurine + NADH + H+ | cytosol | - | - | -

Genes: H_paniculata_contig6012_13689_1, H_paniculata_contig611_13815_1

Subsystem: taurine biosynthesis I